N-acetylmuramate degradation in Ginsengibacter hankyongi

Class: Amino-sugar metabolism. Proteins placed by automatic annotation (unreviewed entries).

Member: N-acetylmuramic acid 6-phosphate etherase (EC 4.2.1.126). Genes: murQ (FW778_18900, A0A5J5IFJ6)
  N-acetyl-D-muramate 6-phosphate + H2O = N-acetyl-D-glucosamine 6-phosphate + (R)-lactate [RHEA:26410]
